One subsystem of 280871.6 (emmamglass/ProbioticsAndWomensHealth), a genome-scale metabolic model of Mycolicibacterium llatzerense: 4 reactions and 5 genes.
The model file names no subsystems; reactions are grouped by the subsystem or pathway that their identifiers have in BiGG, VMH, KEGG or MetaCyc, so a group may be only a fragment of its pathway.
The model names genes by KEGG entries, such as mdx:BTO20_30110. These are probably homologs, not this organism's own genes.

reaction | equation | compartment | EC | gene rule | PMID
rxn07804 | Trinitrotoluene + 2 NADPH + 2 H+ ⇌ 4-Hydroxylamino-2,6-dinitrotoluene + H2O + 2 NADP | cytosol | 1.-.-.- | mdx:BTO20_30110 or care:LT85_0244 or bmyc:DJ92_609 or aav:Aave_4019 | -
rxn07807 | 2 NADH + 2 H+ + Trinitrotoluene ⇌ H2O + 2 NAD + 4-Hydroxylamino-2,6-dinitrotoluene | cytosol | 1.-.-.- | mdx:BTO20_30110 or care:LT85_0244 or bmyc:DJ92_609 or aav:Aave_4019 | -
rxn07832 | 2 NADH + 2 H+ + Trinitrotoluene ⇌ 2-Hydroxylamino-4,6-dinitrotoluene + H2O + 2 NAD | cytosol | 1.-.-.- | mdx:BTO20_30110 or care:LT85_0244 or bmyc:DJ92_609 or aav:Aave_4019 | -
acetyl-CoA:2,4-diamino-6-nitrotoluene N-acetyltransferase | 2,4-Diamino-6-nitrotoluene + Acetyl-CoA → 4-Acetamido-2-amino-6-nitrotoluene + CoA | cytosol | 2.3.1.5 | gom:D7316_01282 | -

Subsystem: Nitrotoluene degradation